# C5-Branched dibasic acid metabolism - Desulfatibacillum aliphaticivorans
KEGG pathway dal00660
Organism: Desulfatibacillum aliphaticivorans (Prokaryotes > Bacteria > Thermodesulfobacteriota > Desulfatibacillum)
The steps and any description are KEGG's general ones. This genome's genes are matched to them by orthology.
Class: Metabolism > Carbohydrate metabolism

## Isoleucine biosynthesis, pyruvate => 2-oxobutanoate (module M00535, partly present)
(1) Pyruvate => (R)-2-Methylmalate. Reaction R07399. No gene is listed for this step.
(2) (R)-2-Methylmalate <=> 2-Methylmaleate. (R)-2-Methylmalate <=> 2-Methylmaleate + H2O (R03896, EC 4.2.1.35). Catalysed by 3-isopropylmalate/(R)-2-methylmalate dehydratase large subunit: Dalk_0181; 3-isopropylmalate/(R)-2-methylmalate dehydratase small subunit: Dalk_0180.
(3) 2-Methylmaleate <=> D-erythro-3-Methylmalate. 2-Methylmaleate + H2O <=> D-erythro-3-Methylmalate (R03898, EC 4.2.1.35). Catalysed by 3-isopropylmalate/(R)-2-methylmalate dehydratase large subunit: Dalk_0181; 3-isopropylmalate/(R)-2-methylmalate dehydratase small subunit: Dalk_0180.
(4) D-erythro-3-Methylmalate <=> 2-Oxobutanoate. 2-Oxobutanoate + CO2 + NADH + H+ <=> D-erythro-3-Methylmalate + NAD+ (R00994, EC 1.1.1.85). Catalysed by 3-isopropylmalate dehydrogenase: Dalk_1240.

## Further reactions
  Pyruvate => (S)-2-Acetolactate. (S)-2-Acetolactate + CO2 <=> 2 Pyruvate (R00226, EC 2.2.1.6). Catalysed by acetolactate synthase I/II/III large subunit: Dalk_0560, Dalk_2498, Dalk_2499; acetolactate synthase I/III small subunit: Dalk_0561.
  (S)-2-Acetolactate => (R)-Acetoin. (S)-2-Acetolactate <=> (R)-Acetoin + CO2 (R02948, EC 4.1.1.5). Catalysed by acetolactate decarboxylase: Dalk_4199.
  Itaconate <=> Itaconyl-CoA. ATP + Itaconate + CoA <=> ADP + Orthophosphate + Itaconyl-CoA (R02404, EC 6.2.1.5). Catalysed by succinyl-CoA synthetase alpha subunit: Dalk_3784; succinyl-CoA synthetase beta subunit: Dalk_3783.
